# Protein modification > glycosylation

Organism: Lotus japonicus
Source: MapMan bin assignment (PLAZA 5.0)

Protein modification > glycosylation > N-linked glycosylation (54):
- Lj1g0006191
- Lj1g0006572
- Lj1g0006787
- Lj1g0007785
- Lj1g0010865
- Lj1g0012007
- Lj1g0019023
- Lj1g0019937
- Lj1g0021981
- Lj2g0000240
- Lj2g0004535
- Lj2g0006310
- Lj2g0012154
- Lj2g0013078
- Lj2g0013388
- Lj2g0022411
- Lj2g0023818
- Lj2g0027439
- Lj3g0001283
- Lj3g0008081
- Lj3g0010190
- Lj3g0010513
- Lj3g0010925
- Lj3g0011591
- Lj3g0015680
- Lj3g0016162
- Lj3g0020155
- Lj3g0024665
- Lj3g0024865
- Lj3g0025221
- Lj3g0026150
- Lj4g0004552
- Lj4g0012494
- Lj4g0015151
- Lj4g0020055
- Lj4g0023083
- Lj4g0024263
- Lj4g0026387
- Lj5g0009511
- Lj5g0012683
- Lj5g0015883
- Lj5g0019176
- Lj5g0019908
- Lj5g0020653
- Lj5g0026132
- Lj5g0026512
- Lj5g0027841
- Lj6g0002556
- Lj6g0007567
- Lj6g0021297
- LjContig00155g0002434
- LjContig00155g0011181
- LjContig00222g0024344
- LjContig00312_ERROPOS870357g0027537

Protein modification > glycosylation > O-linked glycosylation (20):
- Lj5g0005596
- Lj4g0009975
- Lj6g0012614
- Lj4g0008068
- Lj5g0025907
- Lj2g0004183
- LjContig00564g0011532
- Lj6g0007135
- LjContig00312_ERROPOS870357g0024732
- Lj2g0006195
- Lj4g0020613
- Lj3g0013626
- Lj6g0019424
- Lj1g0026837
- Lj3g0005448
- Lj5g0014462
- Lj5g0011380
- Lj1g0005188
- Lj4g0026916
- Lj5g0000071

Protein modification > glycosylation > C-linked glycosylation (2):
Lj2g0007579, Lj2g0020882

Identifier: 18.1
Parent bin: Protein modification
Child terms with annotated genes: Protein modification > glycosylation > N-linked glycosylation (54); Protein modification > glycosylation > O-linked glycosylation (20); Protein modification > glycosylation > C-linked glycosylation (2)
